GDP-alpha-D-mannose biosynthesis in Saprolegnia diclina VS20

Class: Nucleotide-sugar biosynthesis. Proteins placed by automatic annotation (unreviewed entries).

Sub-pathway: alpha-D-mannose 1-phosphate from D-fructose 6-phosphate
Step 1 of 2: mannose-6-phosphate isomerase (EC 5.3.1.8). Genes: SDRG_04270 (T0QX13)
  D-mannose 6-phosphate = D-fructose 6-phosphate [RHEA:12356]
Step 2 of 2: phosphomannomutase (EC 5.4.2.8). Genes: SDRG_01286 (T0R2X7)
  alpha-D-mannose 1-phosphate = D-mannose 6-phosphate [RHEA:11140]

Not placed at a step:
Other members. Genes: SDRG_07847 (T0Q9G6)
